Organism: Chara braunii
Source: MapMan bin assignment (PLAZA 5.0)

Dehydrogenase (3):
CBR_g18745, CBR_g36922, CBR_g40141

6-phosphogluconolactonase (1):
CBR_g17115

6-phosphogluconate dehydrogenase (1):
CBR_g17917

MapMan bin: Carbohydrate metabolism > oxidative pentose phosphate pathway > oxidative phase
Identifier: 3.9.1
Parent bin: Carbohydrate metabolism > oxidative pentose phosphate pathway
Child terms with annotated genes: Carbohydrate metabolism > oxidative pentose phosphate pathway > oxidative phase > glucose-6-phosphate dehydrogenase (3); Carbohydrate metabolism > oxidative pentose phosphate pathway > oxidative phase > 6-phosphogluconolactonase (1); Carbohydrate metabolism > oxidative pentose phosphate pathway > oxidative phase > 6-phosphogluconate dehydrogenase (1)
